Pathway: Aminoacyl-tRNA biosynthesis - Thermobifida fusca
KEGG pathway tfu00970
Organism: Thermobifida fusca (Prokaryotes > Bacteria > Actinomycetota > Thermobifida)
Genes are placed on KEGG's reference pathway by orthology. The organism may not use every step.
Class: Genetic Information Processing > Translation

Reactions:
* L-Tyrosine => L-Tyrosyl-tRNA(Tyr). ATP + L-Tyrosine + tRNA(Tyr) <=> AMP + Diphosphate + L-Tyrosyl-tRNA(Tyr) (R02918, EC 6.1.1.1). Catalysed by tyrosyl-tRNA synthetase: Tfu_2043.
* L-Alanine => L-Alanyl-tRNA. ATP + L-Alanine + tRNA(Ala) <=> AMP + Diphosphate + L-Alanyl-tRNA (R03038, EC 6.1.1.7). Catalysed by alanyl-tRNA synthetase: Tfu_2070.
* L-Arginine => L-Arginyl-tRNA(Arg). ATP + L-Arginine + tRNA(Arg) <=> AMP + Diphosphate + L-Arginyl-tRNA(Arg) (R03646, EC 6.1.1.19). Catalysed by arginyl-tRNA synthetase: Tfu_0269, Tfu_2426.
* L-Asparaginyl-tRNA(Asn) => L-Aspartyl-tRNA(Asn). L-Asparaginyl-tRNA(Asn) + L-Glutamate + Orthophosphate + ADP <=> L-Aspartyl-tRNA(Asn) + L-Glutamine + ATP + H2O (R04212, EC 6.3.5.6). Catalysed by aspartyl-tRNA(Asn)/glutamyl-tRNA(Gln) amidotransferase subunit A: Tfu_0606; aspartyl-tRNA(Asn)/glutamyl-tRNA(Gln) amidotransferase subunit B: Tfu_0609; aspartyl-tRNA(Asn)/glutamyl-tRNA(Gln) amidotransferase subunit C: Tfu_0605.
* L-Cysteine => L-Cysteinyl-tRNA(Cys). ATP + L-Cysteine + tRNA(Cys) <=> AMP + Diphosphate + L-Cysteinyl-tRNA(Cys) (R03650, EC 6.1.1.16). Catalysed by cysteinyl-tRNA synthetase: Tfu_0212.
* Glutaminyl-tRNA => L-Glutamyl-tRNA(Gln). Glutaminyl-tRNA + L-Glutamate + Orthophosphate + ADP <=> L-Glutamyl-tRNA(Gln) + L-Glutamine + ATP + H2O (R03905, EC 6.3.5.7). Catalysed by aspartyl-tRNA(Asn)/glutamyl-tRNA(Gln) amidotransferase subunit A: Tfu_0606; aspartyl-tRNA(Asn)/glutamyl-tRNA(Gln) amidotransferase subunit B: Tfu_0609; aspartyl-tRNA(Asn)/glutamyl-tRNA(Gln) amidotransferase subunit C: Tfu_0605.
* Glycine => Glycyl-tRNA(Gly). ATP + Glycine + tRNA(Gly) <=> AMP + Diphosphate + Glycyl-tRNA(Gly) (R03654, EC 6.1.1.14). Catalysed by glycyl-tRNA synthetase: Tfu_0861.
* L-Histidine => L-Histidyl-tRNA(His). ATP + L-Histidine + tRNA(His) <=> AMP + Diphosphate + L-Histidyl-tRNA(His) (R03655, EC 6.1.1.21). Catalysed by histidyl-tRNA synthetase: Tfu_0759.
* L-Isoleucine => L-Isoleucyl-tRNA(Ile). ATP + L-Isoleucine + tRNA(Ile) <=> AMP + Diphosphate + L-Isoleucyl-tRNA(Ile) (R03656, EC 6.1.1.5). Catalysed by isoleucyl-tRNA synthetase: Tfu_1120.
* L-Leucine => L-Leucyl-tRNA. ATP + L-Leucine + tRNA(Leu) <=> AMP + Diphosphate + L-Leucyl-tRNA (R03657, EC 6.1.1.4). Catalysed by leucyl-tRNA synthetase: Tfu_2156.
* L-Lysine => L-Lysyl-tRNA. ATP + L-Lysine + tRNA(Lys) <=> AMP + Diphosphate + L-Lysyl-tRNA (R03658, EC 6.1.1.6). Catalysed by lysyl-tRNA synthetase, class II: Tfu_2881.
* L-Methionine => L-Methionyl-tRNA. ATP + L-Methionine + tRNA(Met) <=> AMP + Diphosphate + L-Methionyl-tRNA (R03659, EC 6.1.1.10). Catalysed by methionyl-tRNA synthetase: Tfu_0389.
* L-Methionyl-tRNA + 10-Formyltetrahydrofolate <=> Tetrahydrofolate + N-Formylmethionyl-tRNA (R03940, EC 2.1.2.9). Catalysed by methionyl-tRNA formyltransferase: Tfu_1075.
* L-Phenylalanine => L-Phenylalanyl-tRNA(Phe). ATP + L-Phenylalanine + tRNA(Phe) <=> AMP + Diphosphate + L-Phenylalanyl-tRNA(Phe) (R03660, EC 6.1.1.20). Catalysed by phenylalanyl-tRNA synthetase alpha chain: Tfu_2061; phenylalanyl-tRNA synthetase beta chain: Tfu_2060.
* L-Proline => L-Prolyl-tRNA(Pro). ATP + L-Proline + tRNA(Pro) <=> AMP + Diphosphate + L-Prolyl-tRNA(Pro) (R03661, EC 6.1.1.15). Catalysed by prolyl-tRNA synthetase: Tfu_0772.
* L-Serine => L-Seryl-tRNA(Ser). ATP + L-Serine + tRNA(Ser) <=> AMP + Diphosphate + L-Seryl-tRNA(Ser) (R03662, EC 6.1.1.11). Catalysed by seryl-tRNA synthetase: Tfu_0031.
* L-Threonine => L-Threonyl-tRNA(Thr). ATP + L-Threonine + tRNA(Thr) <=> AMP + Diphosphate + L-Threonyl-tRNA(Thr) (R03663, EC 6.1.1.3). Catalysed by threonyl-tRNA synthetase: Tfu_2108.
* L-Tryptophan => L-Tryptophanyl-tRNA(Trp). ATP + L-Tryptophan + tRNA(Trp) <=> AMP + Diphosphate + L-Tryptophanyl-tRNA(Trp) (R03664, EC 6.1.1.2). Catalysed by tryptophanyl-tRNA synthetase: Tfu_2376.
* L-Valine => L-Valyl-tRNA(Val). ATP + L-Valine + tRNA(Val) <=> AMP + Diphosphate + L-Valyl-tRNA(Val) (R03665, EC 6.1.1.9). Catalysed by valyl-tRNA synthetase: Tfu_1936.
* L-Aspartate => L-Aspartyl-tRNA(Asp). tRNA(Asp) + L-Aspartate + ATP <=> L-Aspartyl-tRNA(Asp) + Diphosphate + AMP (R05577, EC 6.1.1.12). Catalysed by aspartyl-tRNA synthetase: Tfu_2086.
* L-Glutamate => L-Glutamyl-tRNA(Glu). tRNA(Glu) + L-Glutamate + ATP <=> L-Glutamyl-tRNA(Glu) + Diphosphate + AMP (R05578, EC 6.1.1.17). Catalysed by glutamyl-tRNA synthetase: Tfu_0623.
* L-Serine => L-Seryl-tRNA(Sec). ATP + L-Serine + tRNA(Sec) <=> AMP + Diphosphate + L-Seryl-tRNA(Sec) (R08218, EC 6.1.1.11). Catalysed by seryl-tRNA synthetase: Tfu_0031.

Other genes on the map:
* Tfu_R0009: tRNA-Ala [K14218]
* Tfu_R0033: tRNA-Ala [K14218]
* Tfu_R0034: tRNA-Ala [K14218]
* Tfu_R0064: tRNA-Ala [K14218]
* Tfu_R0008: tRNA-Arg [K14219]
* Tfu_R0037: tRNA-Arg [K14219]
* Tfu_R0045: tRNA-Arg [K14219]
* Tfu_R0061: tRNA-Arg [K14219]
* Tfu_R0017: tRNA-Asn [K14220]
* Tfu_R0057: tRNA-Asp [K14221]
* Tfu_R0031: tRNA-Cys [K14222]
* Tfu_R0010: tRNA-Gln [K14223]
* Tfu_R0014: tRNA-Gln [K14223]
* Tfu_R0015: tRNA-Glu [K14224]
* Tfu_R0016: tRNA-Glu [K14224]
* Tfu_R0058: tRNA-Glu [K14224]
* Tfu_R0027: tRNA-Gly [K14225]
* Tfu_R0028: tRNA-Gly [K14225]
* Tfu_R0030: tRNA-Gly [K14225]
* Tfu_R0036: tRNA-Gly [K14225]
* Tfu_R0060: tRNA-Gly [K14225]
* Tfu_R0038: tRNA-His [K14226]
* Tfu_R0001: tRNA-Ile [K14227]
* Tfu_R0011: tRNA-Leu [K14228]
* Tfu_R0019: tRNA-Leu [K14228]
* Tfu_R0041: tRNA-Leu [K14228]
* Tfu_R0055: tRNA-Leu [K14228]
* Tfu_R0063: tRNA-Leu [K14228]
* Tfu_R0039: tRNA-Lys [K14229]
* Tfu_R0040: tRNA-Lys [K14229]
* Tfu_R0059: tRNA-Lys [K14229]
* Tfu_R0012: tRNA-Met [K14230]
* Tfu_R0013: tRNA-Met [K14230]
* Tfu_R0018: tRNA-Met [K14230]
* Tfu_R0051: tRNA-Met [K14230]
* Tfu_R0056: tRNA-Phe [K14231]
* Tfu_R0006: tRNA-Pro [K14232]
* Tfu_R0020: tRNA-Pro [K14232]
* Tfu_R0035: tRNA-Pro [K14232]
* Tfu_R0002: tRNA-Ser [K14233]
* Tfu_R0004: tRNA-Ser [K14233]
* Tfu_R0005: tRNA-Ser [K14233]
* Tfu_R0062: tRNA-Ser [K14233]
* Tfu_R0007: tRNA-Thr [K14234]
* Tfu_R0052: tRNA-Thr [K14234]
* Tfu_R0054: tRNA-Thr [K14234]
* Tfu_R0050: tRNA-Trp [K14235]
* Tfu_R0053: tRNA-Tyr [K14236]
* Tfu_R0022: tRNA-Val [K14237]
* Tfu_R0026: tRNA-Val [K14237]
* Tfu_R0029: tRNA-Val [K14237]
* Tfu_R0032: tRNA-Val [K14237]
